A KEGG organism pathway
Organism: Lentilactobacillus parabuchneri (Prokaryotes > Bacteria > Bacilli > Lentilactobacillus)
The steps and any description are KEGG's general ones. This genome's genes are matched to them by orthology.

[Genes]
FAM21731_00143: Single-stranded-DNA-specific exonuclease RecJ [K07462; EC 3.1.-.-]
FAM21731_01018: Single-stranded DNA-binding protein ssb [K03111]
FAM21731_02171: Single-stranded DNA-binding protein ssb [K03111]
FAM21731_01025: DNA replication and repair protein RecF [K03629]
FAM21731_02447: DNA repair protein RecO [K03584]
FAM21731_02004: Recombination protein RecR [K06187]
FAM21731_02553: recombinase A [K03553]
FAM21731_02249: DNA polymerase I [K02335; EC 2.7.7.7]
FAM21731_02548: Holliday junction ATP-dependent DNA helicase RuvA [K03550]
FAM21731_00945: amidase [K03550]
FAM21731_02547: Holliday junction ATP-dependent DNA helicase RuvB [K03551; EC 5.6.2.4]
FAM21731_02336: ATP-dependent DNA helicase RecG [K03655; EC 5.6.2.4]
FAM21731_00192: ATP-dependent RecD-like DNA helicase [K03581; EC 3.1.11.5]
FAM21731_02435: DNA polymerase III subunit alpha [K02337; EC 2.7.7.7]
FAM21731_02485: DNA polymerase III PolC-type [K03763; EC 2.7.7.7]
FAM21731_01027: DNA polymerase III subunit beta [K02338; EC 2.7.7.7]
FAM21731_02002: DNA polymerase III subunit tau [K02343; EC 2.7.7.7]
FAM21731_00165: DNA polymerase III subunit delta [K02340; EC 2.7.7.7]
FAM21731_02008: DNA polymerase III subunit tau [K02341; EC 2.7.7.7]
FAM21731_02072: DNA polymerase III PolC-type [K02342; EC 2.7.7.7]
FAM21731_02325: Primosomal protein N' [K04066; EC 5.6.2.4]

The pathway described above: Homologous recombination - Lentilactobacillus parabuchneri
KEGG pathway lpar03440
Class: Genetic Information Processing > Replication and repair

Homologous recombination (HR) is essential for the accurate repair of DNA double-strand breaks (DSBs), potentially lethal lesions. HR takes place in the late S-G2 phase of the cell cycle and involves the generation of a single-stranded region of DNA, followed by strand invasion, formation of a Holliday junction, DNA synthesis using the intact strand as a template, branch migration and resolution. It is investigated that RecA/Rad51 family proteins play a central role. The breast cancer susceptibility protein Brca2 and the RecQ helicase BLM (Bloom syndrome mutated) are tumor suppressors that maintain genome integrity, at least in part, through HR.
